EMBL GEMs Caldibacillus debilis DSM 16016: Butanoate metabolism
Organism: Caldibacillus debilis DSM 16016
4 reactions and 3 genes.
The model file names no subsystems; reactions are grouped by the subsystem or pathway that their identifiers have in BiGG, VMH, KEGG or MetaCyc, so a group may be only a fragment of its pathway.

1. R R  butanediol dehydrogenase, EC 1.1.1.4
   NAD+ + R R 2 3 Butanediol <=> H+ + NADH + R Acetoin  (cytosol)
   Genes: WP_020154886.1 or WP_020156712.1

2. Butyrate kinase, EC 2.7.2.7
   ATP + Butyrate (n-C4:0) => ADP + Butanoyl phosphate  (cytosol)

3. Phosphate butyryltransferase, EC 2.3.1.19
   Butanoyl-CoA + Phosphate <=> CoA + Butanoyl phosphate  (cytosol)
   Genes: WP_020154453.1

4. HCO3 equilibration reaction, EC 4.2.1.1
   CO2 + H2O <=> H+ + Bicarbonate  (cytosol)
   Genes: none (spontaneous)